Clusters of the STRING functional association network
Organism: Shewanella frigidimarina NCIMB 400

Mixed, incl. Big-1 (bacterial Ig-like domain 1) domain, and HDOD domain: SFRI_RS01005, SFRI_RS13670, SFRI_RS14350, SFRI_RS17015, SFRI_RS19125
Aminoacyl-tRNA synthetase, class I, conserved site, and phenylalanyl-tRNA aminoacylation: lysS, leuS, pheS, pheT, metG, gltX, proS, ileS, tyrS, argS
Mixed, incl. Porin domain, Gram-negative type, and Heparin binding: SFRI_RS02810, SFRI_RS03800, zapC, SFRI_RS12525, SFRI_RS13265, SFRI_RS14330, SFRI_RS18155, SFRI_RS18520, SFRI_RS18735, SFRI_RS19775, SFRI_RS20090
Mixed, incl. Omega peptidase activity, and Porin, Gram-negative type: SFRI_RS02810, SFRI_RS12525, SFRI_RS18155, SFRI_RS18520, SFRI_RS18735
Mixed, incl. Chaperone-mediated protein folding, and Lipoprotein: SFRI_RS01010, SFRI_RS01635, SFRI_RS03640, SFRI_RS13725, SFRI_RS16060
Aminoacyl-tRNA synthetase, class Ia, anticodon-binding: leuS, metG, proS, ileS, argS
Mixed, incl. Multiheme cytochrome superfamily, and Putative outer membrane beta-barrel porin, MtrB/PioB: mtr, SFRI_RS01505, SFRI_RS01630, SFRI_RS02760, SFRI_RS03210, SFRI_RS04695, SFRI_RS04700, SFRI_RS09015, SFRI_RS13530, SFRI_RS13535, SFRI_RS13540, SFRI_RS16150, SFRI_RS16155, thpR, SFRI_RS18675, SFRI_RS18680, SFRI_RS18935, SFRI_RS18940, SFRI_RS19305
Mixed, incl. Doubled CXXCH motif, and Putative outer membrane beta-barrel porin, MtrB/PioB: mtr, SFRI_RS01630, SFRI_RS04695, SFRI_RS04700, SFRI_RS13530, SFRI_RS13535, SFRI_RS13540, SFRI_RS16150, SFRI_RS16155, SFRI_RS18675, SFRI_RS18680, SFRI_RS18935, SFRI_RS18940
Mixed, incl. Doubled CXXCH motif, and Putative outer membrane beta-barrel porin, MtrB/PioB: SFRI_RS01630, SFRI_RS04695, SFRI_RS04700, SFRI_RS16150, SFRI_RS16155, SFRI_RS18935, SFRI_RS18940
Mixed, incl. Motility protein FimV, N-terminal, and Succinylglutamate desuccinylase/aspartoacylase: SFRI_RS01505, SFRI_RS02760, SFRI_RS03210, SFRI_RS09015, SFRI_RS19305
Mostly uncharacterized, incl. Protein of unknown function DUF3192, and Listeria monocytogenes entry into host cells: SFRI_RS01340, SFRI_RS02705, SFRI_RS02710, SFRI_RS02715, SFRI_RS02720, SFRI_RS02750, SFRI_RS03790, SFRI_RS04175, SFRI_RS05195, SFRI_RS05380, SFRI_RS05935, SFRI_RS05940, SFRI_RS05945, SFRI_RS06450, SFRI_RS06460, SFRI_RS06800, SFRI_RS07425, SFRI_RS07430, SFRI_RS07470, SFRI_RS08780, SFRI_RS09005, SFRI_RS09020, SFRI_RS09490, SFRI_RS09780, SFRI_RS09975, SFRI_RS10390, SFRI_RS10395, yvcK, SFRI_RS21270, SFRI_RS11040, SFRI_RS11045, SFRI_RS11050, SFRI_RS11365, SFRI_RS11670, SFRI_RS12320, SFRI_RS12330, SFRI_RS12555, SFRI_RS12775, SFRI_RS13185, SFRI_RS14370, SFRI_RS14830, SFRI_RS15920, SFRI_RS16070, SFRI_RS17310, SFRI_RS18015, SFRI_RS18140, SFRI_RS18150, SFRI_RS18295
Mostly uncharacterized, incl. Protein of unknown function DUF3192, and Listeria monocytogenes entry into host cells: SFRI_RS01340, SFRI_RS02705, SFRI_RS02710, SFRI_RS02715, SFRI_RS02720, SFRI_RS02750, SFRI_RS04175, SFRI_RS05195, SFRI_RS05935, SFRI_RS05940, SFRI_RS05945, SFRI_RS06450, SFRI_RS06460, SFRI_RS06800, SFRI_RS07425, SFRI_RS07430, SFRI_RS07470, SFRI_RS08780, SFRI_RS09005, SFRI_RS09020, SFRI_RS09490, SFRI_RS09780, SFRI_RS09975, SFRI_RS21270, SFRI_RS11040, SFRI_RS11045, SFRI_RS11050, SFRI_RS11365, SFRI_RS11670, SFRI_RS12320, SFRI_RS12330, SFRI_RS12775, SFRI_RS13185, SFRI_RS14370, SFRI_RS14830, SFRI_RS15920, SFRI_RS16070, SFRI_RS17310, SFRI_RS18140, SFRI_RS18150, SFRI_RS18295
Mostly uncharacterized, incl. Protein of unknown function DUF3192, and cyclic-di-GMP binding: SFRI_RS01340, SFRI_RS02750, SFRI_RS04175, SFRI_RS05195, SFRI_RS05935, SFRI_RS05940, SFRI_RS05945, SFRI_RS06450, SFRI_RS06460, SFRI_RS06800, SFRI_RS07425, SFRI_RS07430, SFRI_RS07470, SFRI_RS08780, SFRI_RS09020, SFRI_RS09975, SFRI_RS21270, SFRI_RS11040, SFRI_RS11045, SFRI_RS11050, SFRI_RS11365, SFRI_RS11670, SFRI_RS12320, SFRI_RS12330, SFRI_RS12775, SFRI_RS13185, SFRI_RS14370, SFRI_RS14830, SFRI_RS15920, SFRI_RS16070, SFRI_RS17310, SFRI_RS18140, SFRI_RS18150
Mostly uncharacterized, incl. Protein of unknown function DUF3192, and cyclic-di-GMP binding: SFRI_RS02750, SFRI_RS04175, SFRI_RS05195, SFRI_RS05935, SFRI_RS05940, SFRI_RS05945, SFRI_RS06450, SFRI_RS06460, SFRI_RS06800, SFRI_RS07425, SFRI_RS07430, SFRI_RS07470, SFRI_RS09020, SFRI_RS09975, SFRI_RS11365, SFRI_RS11670, SFRI_RS12320, SFRI_RS12330, SFRI_RS12775, SFRI_RS13185, SFRI_RS14370, SFRI_RS14830, SFRI_RS15920, SFRI_RS16070, SFRI_RS17310, SFRI_RS18140, SFRI_RS18150
Mixed, incl. cyclic-di-GMP binding, and Polysaccharide transport: SFRI_RS04175, SFRI_RS05195, SFRI_RS05935, SFRI_RS05940, SFRI_RS05945, SFRI_RS06800, SFRI_RS07430, SFRI_RS07470, SFRI_RS09020, SFRI_RS09975, SFRI_RS11365, SFRI_RS12320, SFRI_RS12330, SFRI_RS17310, SFRI_RS18140
Mixed, incl. cyclic-di-GMP binding, and Coiled coil: SFRI_RS04175, SFRI_RS05195, SFRI_RS06800, SFRI_RS07430, SFRI_RS09020, SFRI_RS09975, SFRI_RS11365, SFRI_RS12320, SFRI_RS12330, SFRI_RS18140
Mixed, incl. cyclic-di-GMP binding: SFRI_RS06800, SFRI_RS09020, SFRI_RS12320, SFRI_RS12330, SFRI_RS18140
Mixed, incl. PilZ domain, and Coiled coil: SFRI_RS04175, SFRI_RS05195, SFRI_RS07430, SFRI_RS09975, SFRI_RS11365
Mixed, incl. Polysaccharide transport, and Beta-lactamase activity: SFRI_RS05935, SFRI_RS05940, SFRI_RS05945, SFRI_RS07470, SFRI_RS17310
Mixed, incl. Protein of unknown function DUF3192, and Prolyl 4-hydroxylase: SFRI_RS06450, SFRI_RS06460, SFRI_RS07425, SFRI_RS11670, SFRI_RS12775, SFRI_RS13185, SFRI_RS14370, SFRI_RS14830, SFRI_RS15920, SFRI_RS18150
Mixed, incl. Protein of unknown function DUF3192, and Cell aggregation: SFRI_RS07425, SFRI_RS11670, SFRI_RS14370, SFRI_RS14830, SFRI_RS15920
Mixed, incl. Carbon fixation, and Sister chromatid cohesion: SFRI_RS02705, SFRI_RS02710, SFRI_RS02715, SFRI_RS02720, SFRI_RS09780
Mixed, incl. 1,4-dihydroxy-2-naphthoyl-CoA thioesterase activity, and Peptidase M61: SFRI_RS07820, hinT, SFRI_RS07830, SFRI_RS07835, SFRI_RS07840, SFRI_RS07845, SFRI_RS07850, pnuC, SFRI_RS07860, SFRI_RS07865
Mixed, incl. Choline/ethanolamine kinase, and Nucleoside transmembrane transporter activity: SFRI_RS07845, SFRI_RS07850, pnuC, SFRI_RS07860, SFRI_RS07865
1,4-dihydroxy-2-naphthoyl-CoA thioesterase activity, and Peptidase M61: SFRI_RS07820, hinT, SFRI_RS07830, SFRI_RS07835, SFRI_RS07840
Mixed, incl. Surface antigen D15-like, and Nucleoside-specific channel-forming protein, Tsx: tamB, SFRI_RS07405, SFRI_RS07415, rnt, SFRI_RS09615, SFRI_RS16270, SFRI_RS17540
Mixed, incl. YebC-like, and Methyltransferase domain 25: SFRI_RS05610, SFRI_RS06480, SFRI_RS06485, SFRI_RS06490, truC, cmoM
Mixed, incl. Predicted membrane protein (DUF2306), and Acetyltransferase (GNAT) family: SFRI_RS03110, SFRI_RS13885, SFRI_RS13890, SFRI_RS16585, SFRI_RS16660
Mostly uncharacterized, incl. Bactofilin A/B, and Hemerythrin-like: SFRI_RS02925, SFRI_RS03165, SFRI_RS03350, SFRI_RS03945, SFRI_RS04330, SFRI_RS05155, SFRI_RS05955, SFRI_RS09850, SFRI_RS11940, SFRI_RS15010, SFRI_RS15425, SFRI_RS16695, SFRI_RS16700, fkpA, def-2, SFRI_RS16725, lpoB, SFRI_RS16740, SFRI_RS21080, zapE, SFRI_RS18090, SFRI_RS18095, SFRI_RS18100, SFRI_RS18105, SFRI_RS21865, SFRI_RS18500
Mostly uncharacterized, incl. Peptide deformylase, and ABC 3 transport family: SFRI_RS03350, SFRI_RS03945, SFRI_RS04330, SFRI_RS05155, SFRI_RS05955, SFRI_RS09850, SFRI_RS11940, SFRI_RS15425, SFRI_RS16695, SFRI_RS16700, fkpA, def-2, SFRI_RS16725, lpoB, SFRI_RS16740, SFRI_RS18090, SFRI_RS18095, SFRI_RS18100, SFRI_RS18105, SFRI_RS21865, SFRI_RS18500
Mostly uncharacterized, incl. Peptide deformylase, and Nucleoside-specific channel-forming protein, Tsx: SFRI_RS03350, SFRI_RS03945, SFRI_RS04330, SFRI_RS05155, SFRI_RS05955, SFRI_RS09850, SFRI_RS11940, SFRI_RS15425, SFRI_RS16695, SFRI_RS16700, fkpA, def-2, SFRI_RS16725, lpoB, SFRI_RS16740, SFRI_RS18500
Mostly uncharacterized, incl. Peptide deformylase, and RelA/SpoT: SFRI_RS03350, SFRI_RS03945, SFRI_RS04330, SFRI_RS05955, SFRI_RS09850, SFRI_RS15425, def-2, SFRI_RS16725, lpoB, SFRI_RS16740, SFRI_RS18500
Mixed, incl. RelA/SpoT, and Endonuclease/exonuclease/phosphatase: SFRI_RS03350, SFRI_RS03945, SFRI_RS04330, SFRI_RS05955, SFRI_RS16740, SFRI_RS18500
Mixed, incl. Nucleoside-specific channel-forming protein, Tsx, and Peptidyl-prolyl cis-trans isomerase, FKBP-type, N-terminal domain superfamily: SFRI_RS05155, SFRI_RS11940, SFRI_RS16695, SFRI_RS16700, fkpA
Mixed, incl. ABC 3 transport family, and Gluconokinase activity: SFRI_RS18090, SFRI_RS18095, SFRI_RS18100, SFRI_RS18105, SFRI_RS21865
Mixed, incl. Bactofilin A/B, and Hemerythrin-like: SFRI_RS02925, SFRI_RS03165, SFRI_RS15010, SFRI_RS21080, zapE
Mixed, incl. HDIG domain, and RraB-like superfamily: SFRI_RS12610, SFRI_RS12615, SFRI_RS12620, SFRI_RS12625, SFRI_RS12630
Mixed, incl. Negative regulation of cellular process, and Intrinsic component of plasma membrane: fabR, trmA, SFRI_RS01960, sprT, SFRI_RS02900, SFRI_RS02905, SFRI_RS02910, SFRI_RS02915, SFRI_RS03175, SFRI_RS04205, SFRI_RS04225, SFRI_RS04810, nlpI, syd, mnmC, SFRI_RS07170, SFRI_RS07175, SFRI_RS07620, hdfR, SFRI_RS08140, SFRI_RS08180, nhaB, fadR, seqA, SFRI_RS10885, SFRI_RS10890, lapB, lapA, nrdA, nrdB, yfaE, prc, proQ, zipA, cysZ, yfbV, yejK, SFRI_RS12795, SFRI_RS12800, sixA, SFRI_RS14145, SFRI_RS14840, SFRI_RS15155, SFRI_RS15160, SFRI_RS15165, rpoE, mutH, SFRI_RS15240, slyX, SFRI_RS16930, SFRI_RS16935, SFRI_RS16940, crp, SFRI_RS17320, rraB, metJ, slmA, yihI
Mixed, incl. Negative regulation of cellular process, and Intrinsic component of plasma membrane: fabR, trmA, SFRI_RS01960, sprT, SFRI_RS02900, SFRI_RS02905, SFRI_RS02910, SFRI_RS02915, SFRI_RS04205, SFRI_RS04225, SFRI_RS04810, nlpI, syd, mnmC, SFRI_RS07170, SFRI_RS07175, SFRI_RS07620, hdfR, SFRI_RS08140, SFRI_RS08180, fadR, seqA, SFRI_RS10885, SFRI_RS10890, lapB, lapA, nrdA, nrdB, yfaE, prc, proQ, zipA, cysZ, yfbV, yejK, SFRI_RS12795, SFRI_RS12800, sixA, SFRI_RS14840, SFRI_RS15155, SFRI_RS15160, SFRI_RS15165, rpoE, mutH, SFRI_RS15240, slyX, SFRI_RS17320, rraB, metJ, slmA, yihI
Mixed, incl. Negative regulation of cellular process, and Intrinsic component of plasma membrane: fabR, trmA, SFRI_RS01960, sprT, SFRI_RS02900, SFRI_RS02905, SFRI_RS02910, SFRI_RS02915, SFRI_RS04205, SFRI_RS04225, nlpI, syd, mnmC, SFRI_RS07170, SFRI_RS07175, SFRI_RS08140, SFRI_RS08180, fadR, seqA, SFRI_RS10885, SFRI_RS10890, lapB, lapA, prc, proQ, zipA, cysZ, yfbV, yejK, SFRI_RS12795, SFRI_RS12800, sixA, SFRI_RS14840, SFRI_RS15155, SFRI_RS15160, SFRI_RS15165, rpoE, mutH, SFRI_RS15240, slyX, SFRI_RS17320, rraB, metJ, slmA, yihI
